NAD(+) biosynthesis in Limimonas halophila

Class: Cofactor biosynthesis. Proteins placed by automatic annotation (unreviewed entries).

Sub-pathway: iminoaspartate from L-aspartate (oxidase route)
Step 1 of 1: L-aspartate oxidase (EC 1.4.3.16). Genes: SAMN05216241_10389 (A0A1G7PVF7)
  L-aspartate + O2 = iminosuccinate + H2O2 [RHEA:25876]

Sub-pathway: nicotinate D-ribonucleotide from nicotinate
Step 1 of 1: nicotinate phosphoribosyltransferase (EC 6.3.4.21). Genes: SAMN05216241_101170 (A0A1G7L9X7)
  5-phospho-alpha-D-ribose 1-diphosphate + nicotinate + ATP + H2O = nicotinate beta-D-ribonucleotide + ADP + phosphate + diphosphate [RHEA:36163]

Sub-pathway: quinolinate from iminoaspartate
Step 1 of 1: quinolinate synthase (EC 2.5.1.72). Genes: nadA (SAMN05216241_10388, A0A1G7PVD5)
  iminosuccinate + dihydroxyacetone phosphate = quinolinate + phosphate + 2 H2O + H(+) [RHEA:25888]

Sub-pathway: nicotinate D-ribonucleotide from quinolinate
Step 1 of 1: nicotinate-nucleotide diphosphorylase (carboxylating) (EC 2.4.2.19). Genes: SAMN05216241_10390 (A0A1G7PVM9)
  nicotinate beta-D-ribonucleotide + CO2 + diphosphate = quinolinate + 5-phospho-alpha-D-ribose 1-diphosphate + 2 H(+) [RHEA:12733]

Sub-pathway: deamido-NAD(+) from nicotinate D-ribonucleotide
Step 1 of 1: nicotinate-nucleotide adenylyltransferase (EC 2.7.7.18). Genes: nadD (SAMN05216241_109100, A0A1G7TIE8)
  nicotinate beta-D-ribonucleotide + ATP + H(+) = deamido-NAD(+) + diphosphate [RHEA:22860]

Sub-pathway: NAD(+) from deamido-NAD(+) (L-Gln route)
Step 1 of 1: NAD(+) synthase (glutamine-hydrolyzing) (EC 6.3.5.1). Genes: nadE (SAMN05216241_104128, A0A1G7QSJ8)
  deamido-NAD(+) + L-glutamine + ATP + H2O = L-glutamate + AMP + diphosphate + NAD(+) + H(+) [RHEA:24384]
